A KEGG organism pathway
Organism: Turicibacter sanguinis (Prokaryotes > Bacteria > other Bacillota > Turicibacter)
Projected from a reference pathway through KEGG orthologs, so not all of it need apply to this organism.

Genes
mfd (HLK68_04305): transcription-repair coupling factor [K03723; EC 5.6.2.4]
uvrA (HLK68_06915): excinuclease ABC subunit UvrA [K03701]
uvrB (HLK68_02780): excinuclease ABC subunit UvrB [K03702]
uvrC (HLK68_09790): excinuclease ABC subunit UvrC [K03703]
pcrA (HLK68_06895): DNA helicase PcrA [K03657; EC 5.6.2.4]
HLK68_09125: UvrD-helicase domain-containing protein [K03657; EC 5.6.2.4]
HLK68_12025: UvrD-helicase domain-containing protein [K03657; EC 5.6.2.4]
HLK68_13605: ATP-dependent helicase [K03657; EC 5.6.2.4]
polA (HLK68_01050): DNA polymerase I [K02335; EC 2.7.7.7]
ligA (HLK68_06900): NAD-dependent DNA ligase LigA [K01972; EC 6.5.1.2]
HLK68_10730: ATP-dependent DNA helicase [K10844; EC 5.6.2.3]

Name of this pathway: Nucleotide excision repair - Turicibacter sanguinis
KEGG pathway tsg03420
Class: Genetic Information Processing > Replication and repair

Nucleotide excision repair (NER) is a mechanism to recognize and repair bulky DNA damage caused by compounds, environmental carcinogens, and exposure to UV-light. In humans hereditary defects in the NER pathway are linked to at least three diseases: xeroderma pigmentosum (XP), Cockayne syndrome (CS), and trichothiodystrophy (TTD). The repair of damaged DNA involves at least 30 polypeptides within two different sub-pathways of NER known as transcription-coupled repair (TCR-NER) and global genome repair (GGR-NER). TCR refers to the expedited repair of lesions located in the actively transcribed strand of genes by RNA polymerase II (RNAP II). In GGR-NER the first step of damage recognition involves XPC-hHR23B complex together with XPE complex (in prokaryotes, uvrAB complex). The following steps of GGR-NER and TCR-NER are similar.
